# Cobalamin transport and metabolism - Janthinobacterium agaricidamnosum
KEGG pathway jag04980
Organism: Janthinobacterium agaricidamnosum (Prokaryotes > Bacteria > Betaproteobacteria > Janthinobacterium)
Derived from the reference map by orthology, which does not show that the pathway is active here.
Class: Organismal Systems > Digestive system

[Interactions and regulation (reference wiring, genes placed by orthology)]
- GJA_4553 [MMAB] activates Cob(II)alamin by binding.

[Genes]
- GJA_4553: ATP:cob(I)alamin adenosyltransferase, putative [K00798; EC 2.5.1.17]
- metH (GJA_4631): methionine synthase [K00548; EC 2.1.1.13]
